Organism: Meridianimarinicoccus aquatilis. Proteins placed by automatic annotation (unreviewed entries).

Sub-pathway: L-serine from 3-phospho-D-glycerate
Step 1 of 3: phosphoglycerate dehydrogenase (EC 1.1.1.95); 2-oxoglutarate reductase (EC 1.1.1.399). Genes: E2L05_07285 (A0A4R6B2W7)
  (2R)-3-phosphoglycerate + NAD(+) = 3-phosphooxypyruvate + NADH + H(+) [RHEA:12641]
  (R)-2-hydroxyglutarate + NAD(+) = 2-oxoglutarate + NADH + H(+) [RHEA:49612]
Step 2 of 3: phosphoserine transaminase (EC 2.6.1.52). Genes: E2L05_07290 (A0A4R6AYB5)
  O-phospho-L-serine + 2-oxoglutarate = 3-phosphooxypyruvate + L-glutamate [RHEA:14329]
Step 2 of 3: phosphoserine transaminase (EC 2.6.1.52). Genes: serC (E2L05_12620, A0A4R6AWZ4)
  O-phospho-L-serine + 2-oxoglutarate = 3-phosphooxypyruvate + L-glutamate [RHEA:14329]
  4-(phosphooxy)-L-threonine + 2-oxoglutarate = (R)-3-hydroxy-2-oxo-4-phosphooxybutanoate + L-glutamate [RHEA:16573]
Step 3 of 3: phosphoserine phosphatase (EC 3.1.3.3). Genes: serB (E2L05_06810, A0A4R6AZX3)
  O-phospho-D-serine + H2O = D-serine + phosphate [RHEA:24873]
  O-phospho-L-serine + H2O = L-serine + phosphate [RHEA:21208]

Pathway: L-serine biosynthesis (amino-acid biosynthesis) in Meridianimarinicoccus aquatilis.
